Organism: Asparagus officinalis
Source: MapMan bin assignment (PLAZA 5.0)

Genes assigned to this bin (2):
- evm.TU.AsparagusV1_04.3316.V1.1
- evm.TU.AsparagusV1_04.3314.V1.1

MapMan bin: Protein biosynthesis > ribosome biogenesis > small ribosomal subunit (SSU) > SSU processome > pre-40S ribosomal subunit nuclear export > protein kinase (RIO2)
Identifier: 17.1.3.2.2.3
Parent bin: Protein biosynthesis > ribosome biogenesis > small ribosomal subunit (SSU) > SSU processome > pre-40S ribosomal subunit nuclear export
